Coenzyme F0 biosynthesis in Amycolatopsis sacchari

Class: Cofactor biosynthesis. Proteins placed by automatic annotation (unreviewed entries).

Member: 5-amino-6-(D-ribitylamino)uracil--L-tyrosine 4-hydroxyphenyl transferase (EC 2.5.1.147); 7,8-didemethyl-8-hydroxy-5-deazariboflavin synthase (EC 4.3.1.32). Genes: SAMN05421835_102419 (A0A1I3MQ84)
  5-amino-6-(D-ribitylamino)uracil + L-tyrosine + S-adenosyl-L-methionine = 5-amino-5-(4-hydroxybenzyl)-6-(D-ribitylimino)-5,6-dihydrouracil + 2-iminoacetate + 5'-deoxyadenosine + L-methionine + H(+) [RHEA:55200]
  5-amino-5-(4-hydroxybenzyl)-6-(D-ribitylimino)-5,6-dihydrouracil + S-adenosyl-L-methionine = 7,8-didemethyl-8-hydroxy-5-deazariboflavin + 5'-deoxyadenosine + L-methionine + NH4(+) + H(+) [RHEA:55204]
